Fatty acid synthesis in Veillonella ratti ACS-216-V-Col6b
Subsystem of AGORA 1.03 Veillonella ratti ACS-216-V-Col6b, a genome-scale metabolic model of Veillonella ratti ACS-216-V-Col6b. It holds 90 reactions and 4 genes.

reaction | equation | compartment | EC | gene rule | PMID
FACOAL140: fatty-acid--CoA ligase (tetradecanoate) | ATP + CoA + tetradecanoate (n-C14:0) <-> AMP + Diphosphate + Tetradecanoyl-CoA (n-C14:0CoA) | cytosol | - | g.28045.CDS.942 | -
FACOAL160: fatty-acid--CoA ligase (hexadecanoate) | ATP + CoA + Hexadecanoate (n-C16:0) <-> AMP + Palmitoyl-CoA (n-C16:0CoA) + Diphosphate | cytosol | 6.2.1.3 | g.28045.CDS.942 | -
FACOAL161: Fatty-Acid- Coenzyme A Ligase (Hexadecenoate) | ATP + CoA + Hexadecenoate (n-C16:1) <-> AMP + Hexadecenoyl-CoA (n-C16:1CoA) + Diphosphate | cytosol | - | g.28045.CDS.942 | -
FACOAL180: fatty-acid--CoA ligase (octadecanoate) | ATP + CoA + octadecanoate (n-C18:0) <-> AMP + Diphosphate + Stearoyl-CoA (n-C18:0CoA) | cytosol | 6.2.1.3 | g.28045.CDS.942 | -
FACOAL181: fatty-acid--CoA ligase (octadecenoate) | ATP + CoA + octadecenoate (n-C18:1) <-> AMP + Octadecenoyl-CoA (n-C18:1CoA) + Diphosphate | cytosol | - | g.28045.CDS.942 | -
FACOALAI15: fatty-acid--CoA ligase (ANTEISO15) | ATP + CoA + Fatty acid (Anteiso-C15:0) <-> fa4coa,Anteiso-C15:0 CoA Anteisopentadecanoyl-CoA + AMP + Diphosphate | cytosol | - | g.28045.CDS.942 | -
FACOALAI17: fatty-acid--CoA ligase (ANTEISO17) | ATP + CoA + Fatty acid (Anteiso-C17:0) <-> fa12coa,Anteiso-C17:0 CoA Anteisoheptadecanoyl-CoA + AMP + Diphosphate | cytosol | - | g.28045.CDS.942 | -
FACOALI14: fatty-acid--CoA ligase (ISO14) | ATP + CoA + Fatty acid (Iso-C14:0) <-> AMP + fa1coa,Iso-C14:0 CoA Isotetradecanoyl-CoA + Diphosphate | cytosol | - | g.28045.CDS.942 | -
FACOALI15: fatty-acid--CoA ligase (ISO15) | ATP + CoA + Fatty acid (Iso-C15:0) <-> AMP + fa3coa,Iso-C15:0 CoA Isopentadecanoyl-CoA + Diphosphate | cytosol | - | g.28045.CDS.942 | -
FACOALI16: fatty-acid--CoA ligase (ISO16) | ATP + CoA + Fatty acid (iso-C16:0) <-> AMP + fa6coa,Iso-C16:0 CoA Isohexadecanoyl-CoA + Diphosphate | cytosol | - | g.28045.CDS.942 | -
FACOALI17: fatty-acid--CoA ligase (ISO17) | ATP + CoA + Fatty acid (Iso-C17:0) <-> AMP + fa11coa, Iso-C17:0 CoA Isoheptadecanoyl-CoA + Diphosphate | cytosol | - | g.28045.CDS.942 | -
3HAD10M12: 10-methyl-3-hydroxy-dodecanoyl-ACP hydro-lyase | 10-methyl-3-hydroxy-dodecanoyl-ACP -> 10-methyl-trans-dodec-2-enoyl-ACP + H2O | cytosol | - | unknown gene | -
EAR10M12: 10mtddec2eACP[c][e]:nad[c]P+ oxidoreductase (A-specific) | 10-methyl-trans-dodec-2-enoyl-ACP + H+ + NADPH -> 10-methyl-dodecanoyl-ACP + NADP+ | cytosol | - | unknown gene | -
3OAS10M12: 10-methyl-dodecanoyl-ACPmalonyl-[acyl-carrier-protein] C-acyltransferase (decarboxylating) | 10-methyl-dodecanoyl-ACP + H+ + Malonyl-[acyl-carrier protein] -> 12-methyl-3-oxo-tetra-decanoyl-ACP + acyl carrier protein + CO2 | cytosol | - | g.28045.CDS.27 and g.28045.CDS.441 | -
3OAR12M14: 12-methyl-3-oxo-tetra-decanoyl-ACPNADP+ oxidoreductase | 12-methyl-3-oxo-tetra-decanoyl-ACP + H+ + NADPH <-> 12-methyl-3-hydroxy-tetra-decanoyl-ACP + NADP+ | cytosol | - | g.28045.CDS.595 | -
3HAD12M14: 12-methyl-3-hydroxy-tetra-decanoyl-ACP hydro-lyase | 12-methyl-3-hydroxy-tetra-decanoyl-ACP -> 12-methyl-trans-tetra-dec-2-enoyl-ACP + H2O | cytosol | - | unknown gene | -
EAR12M14: 12mtmrs2eACP[c][e]:nad[c]P+ oxidoreductase (A-specific) | 12-methyl-trans-tetra-dec-2-enoyl-ACP + H+ + NADPH -> 12-methyl-tetra-decanoyl-ACP + NADP+ | cytosol | - | unknown gene | -
3OAS12M14: 12-methyl-tetra-decanoyl-ACPmalonyl-[acyl-carrier-protein] C-acyltransferase (decarboxylating) | 12-methyl-tetra-decanoyl-ACP + H+ + Malonyl-[acyl-carrier protein] -> 14-methyl-3-oxo-hexa-decanoyl-ACP + acyl carrier protein + CO2 | cytosol | - | g.28045.CDS.27 and g.28045.CDS.441 | -
3OAR14M16: 14-methyl-3-oxo-hexa-decanoyl-ACPNADP+ oxidoreductase | 14-methyl-3-oxo-hexa-decanoyl-ACP + H+ + NADPH <-> 14-methyl-3-hydroxy-hexa-decanoyl-ACP + NADP+ | cytosol | - | g.28045.CDS.595 | -
3HAD14M16: 14-methyl-3-hydroxy-hexa-decanoyl-ACP hydro-lyase | 14-methyl-3-hydroxy-hexa-decanoyl-ACP -> 14-methyl-trans-hexa-dec-2-enoyl-ACP + H2O | cytosol | - | unknown gene | -
EAR14M16: 14mtpalm2eACP[c][e]:nad[c]P+ oxidoreductase (A-specific) | 14-methyl-trans-hexa-dec-2-enoyl-ACP + H+ + NADPH -> 14-methyl-hexa-decanoyl-ACP + NADP+ | cytosol | - | unknown gene | -
AACPS7: acyl-[acyl-carrier-protein] synthetase  (n-C12:0) | acyl carrier protein + ATP + laurate -> AMP + Dodecanoyl-ACP (n-C12:0ACP) + Diphosphate | cytosol | 6.2.1. | - | -
3OAS140: 3-oxoacyl-[acyl-carrier-protein] synthase (n-C14:0) | Dodecanoyl-ACP (n-C12:0ACP) + H+ + Malonyl-[acyl-carrier protein] -> 3-Oxotetradecanoyl-[acyl-carrier protein] + acyl carrier protein + CO2 | cytosol | 2.3.1.86 | g.28045.CDS.27 and g.28045.CDS.441 | -
3OAR140: 3-oxoacyl-[acyl-carrier-protein] reductase (n-C14:0) | 3-Oxotetradecanoyl-[acyl-carrier protein] + H+ + NADPH <-> (R)-3-Hydroxytetradecanoyl-[acyl-carrier protein] + NADP+ | cytosol | 1.1.1.100, 2.3.1.-, 2.3.1.85 | g.28045.CDS.595 | -
FAS140ACPrev: Fatty-acyl-ACP synthase (n-C14:0ACP), reversed | acyl carrier protein + CO2 + H2O + Myristoyl-ACP (n-C14:0ACP) + 2 NADP+ -> Dodecanoyl-ACP (n-C12:0ACP) + 3 H+ + Malonyl-[acyl-carrier protein] + 2 NADPH | cytosol | - | unknown gene | -
3OAS100: 3-oxoacyl-[acyl-carrier-protein] synthase (n-C10:0) | H+ + Malonyl-[acyl-carrier protein] + Octanoyl-ACP (n-C8:0ACP) -> 3-Oxodecanoyl-[acyl-carrier protein] + acyl carrier protein + CO2 | cytosol | 2.3.1.86 | g.28045.CDS.27 and g.28045.CDS.441 | -
3OAR100: 3-oxoacyl-[acyl-carrier-protein] reductase (n-C10:0) | 3-Oxodecanoyl-[acyl-carrier protein] + H+ + NADPH <-> (R)-3-Hydroxydecanoyl-[acyl-carrier protein] + NADP+ | cytosol | 1.1.1.100, 2.3.1.-, 2.3.1.85 | g.28045.CDS.595 | -
3OAS10M11: 10-methyl-undecanoyl-ACPmalonyl-[acyl-carrier-protein] C-acyltransferase (decarboxylating) | 10-methyl-undecanoyl-ACP + H+ + Malonyl-[acyl-carrier protein] -> 12-methyl-3-oxo-tridecanoyl-ACP + acyl carrier protein + CO2 | cytosol | - | g.28045.CDS.27 and g.28045.CDS.441 | -
3OAR12M13: 12-methyl-3-oxo-tridecanoyl-ACPNADP+ oxidoreductase | 12-methyl-3-oxo-tridecanoyl-ACP + H+ + NADPH <-> 12-methyl-3-hydroxy-tridecanoyl-ACP + NADP+ | cytosol | - | g.28045.CDS.595 | -
3OAS11M12: 11-methyl-dodecanoyl-ACPmalonyl-[acyl-carrier-protein] C-acyltransferase (decarboxylating) | 11-methyl-dodecanoyl-ACP + H+ + Malonyl-[acyl-carrier protein] -> 13-methyl-3-oxo-tetra-decanoyl-ACP + acyl carrier protein + CO2 | cytosol | - | g.28045.CDS.441 and g.28045.CDS.27 | -
3OAR13M14: 13-methyl-3-oxo-tetra-decanoyl-ACPNADP+ oxidoreductase | 13-methyl-3-oxo-tetra-decanoyl-ACP + H+ + NADPH <-> 13-methyl-3-hydroxy-tetra-decanoyl-ACP + NADP+ | cytosol | - | g.28045.CDS.595 | -
3HAD13M14: 13-methyl-3-hydroxy-tetra-decanoyl-ACP hydro-lyase | 13-methyl-3-hydroxy-tetra-decanoyl-ACP -> 13-methyl-trans-tetra-dec-2-enoyl-ACP + H2O | cytosol | - | unknown gene | -
EAR13M14: 13mtmrs2eACP[c][e]:nad[c]P+ oxidoreductase (A-specific) | 13-methyl-trans-tetra-dec-2-enoyl-ACP + H+ + NADPH -> 13-methyl-tetra-decanoyl-ACP + NADP+ | cytosol | - | unknown gene | -
3OAS13M14: 13-methyl-tetra-decanoyl-ACPmalonyl-[acyl-carrier-protein] C-acyltransferase (decarboxylating) | 13-methyl-tetra-decanoyl-ACP + H+ + Malonyl-[acyl-carrier protein] -> 15-methyl-3-oxo-hexa-decanoyl-ACP + acyl carrier protein + CO2 | cytosol | - | g.28045.CDS.441 and g.28045.CDS.27 | -
3OAR15M16: 15-methyl-3-oxo-hexa-decanoyl-ACPNADP+ oxidoreductase | 15-methyl-3-oxo-hexa-decanoyl-ACP + H+ + NADPH <-> 15-methyl-3-hydroxy-hexa-decanoyl-ACP + NADP+ | cytosol | - | g.28045.CDS.595 | -
3HAD15M16: 15-methyl-3-hydroxy-hexa-decanoyl-ACP hydro-lyase | 15-methyl-3-hydroxy-hexa-decanoyl-ACP -> 15-methyl-trans-hexa-dec-2-enoyl-ACP + H2O | cytosol | - | unknown gene | -
EAR15M16: 15mtpalm2eACP[c][e]:nad[c]P+ oxidoreductase (A-specific) | 15-methyl-trans-hexa-dec-2-enoyl-ACP + H+ + NADPH -> 15-methyl-hexa-decanoyl-ACP + NADP+ | cytosol | - | unknown gene | -
3OAS120: 3-oxoacyl-[acyl-carrier-protein] synthase (n-C12:0) | Decanoyl-ACP (n-C10:0ACP) + H+ + Malonyl-[acyl-carrier protein] -> 3-Oxododecanoyl-[acyl-carrier protein] + acyl carrier protein + CO2 | cytosol | 2.3.1.86 | g.28045.CDS.441 and g.28045.CDS.27 | -
3OAR120: 3-oxoacyl-[acyl-carrier-protein] reductase (n-C12:0) | 3-Oxododecanoyl-[acyl-carrier protein] + H+ + NADPH <-> (R)-3-Hydroxydodecanoyl-[acyl-carrier protein] + NADP+ | cytosol | 1.1.1.100, 2.3.1.-, 2.3.1.85 | g.28045.CDS.595 | -
3OAS12M13: 12-methyl-tridecanoyl-ACPmalonyl-[acyl-carrier-protein] C-acyltransferase (decarboxylating) | 12-methyl-tridecanoyl-ACP + H+ + Malonyl-[acyl-carrier protein] -> 14-methyl-3-oxo-pentadecanoyl-ACP + acyl carrier protein + CO2 | cytosol | - | g.28045.CDS.441 and g.28045.CDS.27 | -
3OAR14M15: 14-methyl-3-oxo-pentadecanoyl-ACPNADP+ oxidoreductase | 14-methyl-3-oxo-pentadecanoyl-ACP + H+ + NADPH <-> 14-methyl-3-hydroxy-pentadecanoyl-ACP + NADP+ | cytosol | - | g.28045.CDS.595 | -
3OAS160: 3-oxoacyl-[acyl-carrier-protein] synthase (n-C16:0) | H+ + Malonyl-[acyl-carrier protein] + Myristoyl-ACP (n-C14:0ACP) -> 3-Oxohexadecanoyl-[acyl-carrier protein] + acyl carrier protein + CO2 | cytosol | 2.3.1.86 | g.28045.CDS.27 and g.28045.CDS.441 | -
3OAR160: 3-oxoacyl-[acyl-carrier-protein] reductase (n-C16:0) | 3-Oxohexadecanoyl-[acyl-carrier protein] + H+ + NADPH <-> R-3-hydroxypalmitoyl-[acyl-carrier protein] + NADP+ | cytosol | 1.1.1.100, 2.3.1.-, 2.3.1.85 | g.28045.CDS.595 | -
3OAS180: 3-oxoacyl-[acyl-carrier-protein] synthase (n-C18:0) | H+ + Malonyl-[acyl-carrier protein] + Palmitoyl-ACP (n-C16:0ACP) -> 3-Oxooctadecanoyl-[acyl-carrier protein] + acyl carrier protein + CO2 | cytosol | 2.3.1.41 | g.28045.CDS.27 and g.28045.CDS.441 | -
3OAR180: 3-oxoacyl-[acyl-carrier-protein] reductase (n-C18:0) | 3-Oxooctadecanoyl-[acyl-carrier protein] + H+ + NADPH <-> (R)-3-Hydroxyoctadecanoyl-[acyl-carrier protein] + NADP+ | cytosol | 1.1.1.100 | g.28045.CDS.595 | -
3OAS2M3: 2-methylpropionyl-ACPmalonyl-[acyl-carrier-protein] C-acyltransferase (decarboxylating) | 2-methylpropionyl-ACP,isobutyryl-ACP + H+ + Malonyl-[acyl-carrier protein] -> 4-methyl-3-oxo-pentanoyl-ACP + acyl carrier protein + CO2 | cytosol | - | g.28045.CDS.27 and g.28045.CDS.441 | -
3OAR4M5: 4-methyl-3-oxo-pentanoyl-ACPNADP+ oxidoreductase | 4-methyl-3-oxo-pentanoyl-ACP + H+ + NADPH <-> 4-methyl-3-hydroxy-pentanoyl-ACP + NADP+ | cytosol | - | g.28045.CDS.595 | -
3OAS3M4: 3-methylbutanoyl-ACPmalonyl-[acyl-carrier-protein] C-acyltransferase (decarboxylating) | 3-methylbutanoyl-ACP,isovaleryl-ACP + H+ + Malonyl-[acyl-carrier protein] -> 5-methyl-3-oxo-hexanoyl-ACP + acyl carrier protein + CO2 | cytosol | - | g.28045.CDS.27 and g.28045.CDS.441 | -
3OAR5M6: 5-methyl-3-oxo-hexanoyl-ACPNADP+ oxidoreductase | 5-methyl-3-oxo-hexanoyl-ACP + H+ + NADPH <-> 5-methyl-3-hydroxy-hexanoyl-ACP + NADP+ | cytosol | - | g.28045.CDS.595 | -
3HAD5M6: 5-methyl-3-hydroxy-hexanoyl-ACP hydro-lyase | 5-methyl-3-hydroxy-hexanoyl-ACP -> 5-methyl-trans-hex-2-enoyl-ACP + H2O | cytosol | - | unknown gene | -
EAR5M6: 5mthex2eACP[c][e]:nad[c]P+ oxidoreductase (A-specific) | 5-methyl-trans-hex-2-enoyl-ACP + H+ + NADPH -> 5-methyl-hexanoyl-ACP + NADP+ | cytosol | - | unknown gene | -
3OAS5M6: 5-methyl-hexanoyl-ACPmalonyl-[acyl-carrier-protein] C-acyltransferase (decarboxylating) | 5-methyl-hexanoyl-ACP + H+ + Malonyl-[acyl-carrier protein] -> 7-methyl-3-oxo-octanoyl-ACP + acyl carrier protein + CO2 | cytosol | - | g.28045.CDS.27 and g.28045.CDS.441 | -
3OAR7M8: 7-methyl-3-oxo-octanoyl-ACPNADP+ oxidoreductase | 7-methyl-3-oxo-octanoyl-ACP + H+ + NADPH <-> 7-methyl-3-hydroxy-octanoyl-ACP + NADP+ | cytosol | - | g.28045.CDS.595 | -
3HAD7M8: 7-methyl-3-hydroxy-octanoyl-ACP hydro-lyase | 7-methyl-3-hydroxy-octanoyl-ACP -> 7-methyl-trans-oct-2-enoyl-ACP + H2O | cytosol | - | unknown gene | -
EAR7M8: 7mtoct2eACP[c][e]:nad[c]P+ oxidoreductase (A-specific) | 7-methyl-trans-oct-2-enoyl-ACP + H+ + NADPH -> 7-methyl-octanoyl-ACP + NADP+ | cytosol | - | unknown gene | -
3OAS7M8: 7-methyl-octanoyl-ACPmalonyl-[acyl-carrier-protein] C-acyltransferase (decarboxylating) | 7-methyl-octanoyl-ACP + H+ + Malonyl-[acyl-carrier protein] -> 9-methyl-3-oxo-decanoyl-ACP + acyl carrier protein + CO2 | cytosol | - | g.28045.CDS.441 and g.28045.CDS.27 | -
3OAR9M10: 9-methyl-3-oxo-decanoyl-ACPNADP+ oxidoreductase | 9-methyl-3-oxo-decanoyl-ACP + H+ + NADPH <-> 9-methyl-3-hydroxy-decanoyl-ACP + NADP+ | cytosol | - | g.28045.CDS.595 | -
3HAD9M10: 9-methyl-3-hydroxy-decanoyl-ACP hydro-lyase | 9-methyl-3-hydroxy-decanoyl-ACP -> 9-methyl-trans-dec-2-enoyl-ACP + H2O | cytosol | - | unknown gene | -
EAR9M10: 9mtdec2eACP[c][e]:nad[c]P+ oxidoreductase (A-specific | 9-methyl-trans-dec-2-enoyl-ACP + H+ + NADPH -> 9-methyl-decanoyl-ACP + NADP+ | cytosol | - | unknown gene | -
3OAS9M10: 9-methyl-decanoyl-ACPmalonyl-[acyl-carrier-protein] C-acyltransferase (decarboxylating) | 9-methyl-decanoyl-ACP + H+ + Malonyl-[acyl-carrier protein] -> 11-methyl-3-oxo-dodecanoyl-ACP + acyl carrier protein + CO2 | cytosol | - | g.28045.CDS.441 and g.28045.CDS.27 | -
3OAR11M12: 11-methyl-3-oxo-dodecanoyl-ACPNADP+ oxidoreductase | 11-methyl-3-oxo-dodecanoyl-ACP + H+ + NADPH <-> 11-methyl-3-hydroxy-dodecanoyl-ACP + NADP+ | cytosol | - | g.28045.CDS.595 | -
3HAD11M12: 11-methyl-3-hydroxy-dodecanoyl-ACP hydro-lyase | 11-methyl-3-hydroxy-dodecanoyl-ACP -> 11-methyl-trans-dodec-2-enoyl-ACP + H2O | cytosol | - | unknown gene | -
EAR11M12: 11mtddec2eACP[c][e]:nad[c]P+ oxidoreductase (A-specific) | 11-methyl-trans-dodec-2-enoyl-ACP + H+ + NADPH -> 11-methyl-dodecanoyl-ACP + NADP+ | cytosol | - | unknown gene | -
3OAS4M3O6: 4-methyl-3-oxo-hexanoyl-ACPmalonyl-[acyl-carrier-protein] C-acyltransferase (decarboxylating) | 2-methylbutanoyl-ACP,2-methylbutyryl-ACP + H+ + Malonyl-[acyl-carrier protein] -> 4-methyl-3-oxo-hexanoyl-ACP + acyl carrier protein + CO2 | cytosol | - | g.28045.CDS.27 and g.28045.CDS.441 | -
3OAR4M6: 4-methyl-3-oxo-hexanoyl-ACPNADP+ oxidoreductase | 4-methyl-3-oxo-hexanoyl-ACP + H+ + NADPH <-> 4-methyl-3-hydroxy-hexanoyl-ACP + NADP+ | cytosol | - | g.28045.CDS.595 | -
3HAD4M6: 4-methyl-3-hydroxy-hexanoyl-ACP hydro-lyase | 4-methyl-3-hydroxy-hexanoyl-ACP -> 4-methyl-trans-hex-2-enoyl-ACP + H2O | cytosol | - | unknown gene | -
EAR4M6: 4mthex2eACP[c][e]:nad[c]P+ oxidoreductase (A-specific) | 4-methyl-trans-hex-2-enoyl-ACP + H+ + NADPH -> 4-methyl-hexanoyl-ACP + NADP+ | cytosol | - | unknown gene | -
3OAS4M6: 4-methyl-hexanoyl-ACPmalonyl-[acyl-carrier-protein] C-acyltransferase (decarboxylating) | 4-methyl-hexanoyl-ACP + H+ + Malonyl-[acyl-carrier protein] -> 6-methyl-3-oxo-octanoyl-ACP + acyl carrier protein + CO2 | cytosol | - | g.28045.CDS.27 and g.28045.CDS.441 | -
3OAR6M8: 6-methyl-3-oxo-octanoyl-ACPNADP+ oxidoreductase | 6-methyl-3-oxo-octanoyl-ACP + H+ + NADPH <-> 6-methyl-3-hydroxy-octanoyl-ACP + NADP+ | cytosol | - | g.28045.CDS.595 | -
3HAD6M8: 6-methyl-3-hydroxy-octanoyl-ACP hydro-lyase | 6-methyl-3-hydroxy-octanoyl-ACP -> 6-methyl-trans-oct-2-enoyl-ACP + H2O | cytosol | - | unknown gene | -
EAR6M8: 6mtoct2eACP[c][e]:nad[c]P+ oxidoreductase (A-specific) | 6-methyl-trans-oct-2-enoyl-ACP + H+ + NADPH -> 6-methyl-octanoyl-ACP + NADP+ | cytosol | - | unknown gene | -
3OAS6M8: 6-methyl-octanoyl-ACPmalonyl-[acyl-carrier-protein] C-acyltransferase (decarboxylating) | 6-methyl-octanoyl-ACP + H+ + Malonyl-[acyl-carrier protein] -> 8-methyl-3-oxo-decanoyl-ACP + acyl carrier protein + CO2 | cytosol | - | g.28045.CDS.441 and g.28045.CDS.27 | -
3OAR8M10: 8-methyl-3-oxo-decanoyl-ACPNADP+ oxidoreductase | 8-methyl-3-oxo-decanoyl-ACP + H+ + NADPH <-> 8-methyl-3-hydroxy-decanoyl-ACP + NADP+ | cytosol | - | g.28045.CDS.595 | -
3HAD8M10: 8-methyl-3-hydroxy-decanoyl-ACP hydro-lyase | 8-methyl-3-hydroxy-decanoyl-ACP -> 8-methyl-trans-dec-2-enoyl-ACP + H2O | cytosol | - | unknown gene | -
EAR8M10: 8mtdec2eACP[c][e]:nad[c]P+ oxidoreductase (A-specific) | 8-methyl-trans-dec-2-enoyl-ACP + H+ + NADPH -> 8-methyl-decanoyl-ACP + NADP+ | cytosol | - | unknown gene | -
3OAS8M10: 8-methyl-decanoyl-ACPmalonyl-[acyl-carrier-protein] C-acyltransferase (decarboxylating) | 8-methyl-decanoyl-ACP + H+ + Malonyl-[acyl-carrier protein] -> 10-methyl-3-oxo-dodecanoyl-ACP + acyl carrier protein + CO2 | cytosol | - | g.28045.CDS.441 and g.28045.CDS.27 | -
3OAR10M12: 10-methyl-3-oxo-dodecanoyl-ACPNADP+ oxidoreductase | 10-methyl-3-oxo-dodecanoyl-ACP + H+ + NADPH <-> 10-methyl-3-hydroxy-dodecanoyl-ACP + NADP+ | cytosol | - | g.28045.CDS.595 | -
3OAS4M5: 4-methyl-pentanoyl-ACPmalonyl-[acyl-carrier-protein] C-acyltransferase (decarboxylating) | 4-methyl-pentanoyl-ACP + H+ + Malonyl-[acyl-carrier protein] -> 6-methyl-3-oxo-heptanoyl-ACP + acyl carrier protein + CO2 | cytosol | - | g.28045.CDS.27 and g.28045.CDS.441 | -
3OAR6M7: 6-methyl-3-oxo-heptanoyl-ACPNADP+ oxidoreductase | 6-methyl-3-oxo-heptanoyl-ACP + H+ + NADPH <-> 6-methyl-3-hydroxy-heptanoyl-ACP + NADP+ | cytosol | - | g.28045.CDS.595 | -
3OAS60: 3-oxoacyl-[acyl-carrier-protein] synthase (n-C6:0) | Butyryl-ACP (n-C4:0ACP) + H+ + Malonyl-[acyl-carrier protein] -> 3-Oxohexanoyl-[acyl-carrier protein] + acyl carrier protein + CO2 | cytosol | 2.3.1.86 | g.28045.CDS.27 and g.28045.CDS.441 | -
3OAR60: 3-oxoacyl-[acyl-carrier-protein] reductase (n-C6:0) | 3-Oxohexanoyl-[acyl-carrier protein] + H+ + NADPH <-> (R)-3-Hydroxyhexanoyl-[acyl-carrier protein] + NADP+ | cytosol | 1.1.1.100, 2.3.1.-, 2.3.1.85 | g.28045.CDS.595 | -
3OAS6M7: 6-methyl-heptanoyl-ACPmalonyl-[acyl-carrier-protein] C-acyltransferase (decarboxylating) | 6-methyl-heptanoyl-ACP + H+ + Malonyl-[acyl-carrier protein] -> 8-methyl-3-oxo-nonanoyl-ACP + acyl carrier protein + CO2 | cytosol | - | g.28045.CDS.27 and g.28045.CDS.441 | -
3OAR8M9: 8-methyl-3-oxo-nonanoyl-ACPNADP+ oxidoreductase | 8-methyl-3-oxo-nonanoyl-ACP + H+ + NADPH <-> 8-methyl-3-hydroxy-nonanoyl-ACP + NADP+ | cytosol | - | g.28045.CDS.595 | -
3OAS80: 3-oxoacyl-[acyl-carrier-protein] synthase (n-C8:0) | H+ + Hexanoyl-ACP (n-C6:0ACP) + Malonyl-[acyl-carrier protein] -> 3-Oxooctanoyl-[acyl-carrier protein] + acyl carrier protein + CO2 | cytosol | 2.3.1.86 | g.28045.CDS.441 and g.28045.CDS.27 | -
3OAR80: 3-oxoacyl-[acyl-carrier-protein] reductase (n-C8:0) | 3-Oxooctanoyl-[acyl-carrier protein] + H+ + NADPH <-> (R)-3-Hydroxyoctanoyl-[acyl-carrier protein] + NADP+ | cytosol | 1.1.1.100, 2.3.1.-, 2.3.1.85 | g.28045.CDS.595 | -
3OAS8M9: 8-methyl-nonanoyl-ACPmalonyl-[acyl-carrier-protein] C-acyltransferase (decarboxylating) | 8-methyl-nonanoyl-ACP + H+ + Malonyl-[acyl-carrier protein] -> 10-methyl-3-oxo-undecanoyl-ACP + acyl carrier protein + CO2 | cytosol | - | g.28045.CDS.27 and g.28045.CDS.441 | -
3OAR10M11: 10-methyl-3-oxo-undecanoyl-ACPNADP+ oxidoreductase | 10-methyl-3-oxo-undecanoyl-ACP + H+ + NADPH <-> 10-methyl-3-hydroxy-undecanoyl-ACP + NADP+ | cytosol | - | g.28045.CDS.595 | -
KAS14: beta-ketoacyl-ACP synthase | Acetyl-ACP + H+ + Malonyl-[acyl-carrier protein] -> acyl carrier protein + Acetoacetyl-ACP + CO2 | cytosol | 2.3.1.-, 2.3.1.179, 2.3.1.180 | g.28045.CDS.441 and g.28045.CDS.27 | -
3OAR40: 3-oxoacyl-[acyl-carrier-protein] reductase (n-C4:0) | Acetoacetyl-ACP + H+ + NADPH <-> (3R)-3-Hydroxyacyl-[acyl-carrier protein] + NADP+ | cytosol | 1.1.1.100 | g.28045.CDS.595 | -
KAS_HP: 3-hydroxy-palmetoyl-ACP synthesis | 2 H+ + Malonyl-[acyl-carrier protein] + Myristoyl-ACP (n-C14:0ACP) + NADPH -> R-3-hydroxypalmitoyl-[acyl-carrier protein] + acyl carrier protein + CO2 + NADP+ | cytosol | - | - | -

Genes: g.28045.CDS.595, g.28045.CDS.27, g.28045.CDS.441, g.28045.CDS.942